A KEGG organism pathway
Organism: Paenibacillus odorifer (Prokaryotes > Bacteria > Bacilli > Paenibacillus)
The steps and any description are KEGG's general ones. This genome's genes are matched to them by orthology.

[Reactions]
* 3-Hydroxyanthranilate => Cinnavalininate. 2 3-Hydroxyanthranilate + 4 Oxygen <=> Cinnavalininate + 2 Superoxide + 2 Hydrogen peroxide + 2 H+ (R02670, EC 1.11.1.6). Catalysed by catalase: PODO_04155, PODO_29560, PODO_03925.
* Indole-3-acetaldehyde => Indole-3-acetate. Indole-3-acetaldehyde + NAD+ + H2O <=> Indole-3-acetate + NADH + H+ (R02678, EC 1.2.1.3). Catalysed by aldehyde dehydrogenase (NAD+): PODO_29355.
* (Indol-3-yl)acetamide => Indole-3-acetate. (Indol-3-yl)acetamide + H2O <=> Indole-3-acetate + Ammonia (R03096, EC 3.5.1.4). Catalysed by amidase: PODO_05260, PODO_04390, PODO_22185, PODO_07910.
* 2-Oxoadipate => Glutaryl-CoA. 2-Oxoadipate + CoA + NAD+ <=> Glutaryl-CoA + CO2 + NADH + H+ (R01933, EC 1.2.1.-). Catalysed by dihydrolipoyl dehydrogenase: PODO_21270, PODO_16825; 2-oxoglutarate dehydrogenase E2 component (dihydrolipoamide succinyltransferase): PODO_01890.
* Acetoacetyl-CoA => Acetyl-CoA. 2 Acetyl-CoA <=> CoA + Acetoacetyl-CoA (R00238, EC 2.3.1.9). Catalysed by acetyl-CoA C-acetyltransferase: PODO_06080.
* 5-Hydroxyindoleacetaldehyde => 5-Hydroxyindoleacetate. 5-Hydroxyindoleacetaldehyde + NAD+ + H2O <=> 5-Hydroxyindoleacetate + H+ + NADH (R04903, EC 1.2.1.3). Catalysed by aldehyde dehydrogenase (NAD+): PODO_29355.

This pathway is Tryptophan metabolism - Paenibacillus odorifer.
KEGG pathway pod00380
Class: Metabolism > Amino acid metabolism
